Cofactor and Prosthetic Group Biosynthesis in Mycobacterium intermedium DSM 44049
Subsystem of EMBL GEMs Mycobacterium intermedium DSM 44049, a genome-scale metabolic model of Mycobacterium intermedium DSM 44049. It holds 127 reactions and 122 genes.
The model file names no subsystems; reactions are grouped by the subsystem or pathway that their identifiers have in BiGG, VMH, KEGG or MetaCyc, so a group may be only a fragment of its pathway.

1. 4-amino-4-deoxychorismate synthase (ADCS), EC 2.6.1.85
   Chorismate + L-Glutamine -> 4-amino-4-deoxychorismate + L-Glutamate  (cytosol)
   Genes: WP_069418646.1 and WP_069422159.1

2. 4-aminobenzoate synthase (ADCL), EC 4.1.3.38
   4-amino-4-deoxychorismate -> 4-Aminobenzoate + H+ + Pyruvate  (cytosol)
   Genes: WP_069418562.1 or WP_069419692.1

3. Dihydropteroate synthase (DHPS2), EC 2.5.1.15
   4-Aminobenzoate + 6-hydroxymethyl-dihydropterin pyrophosphate -> Dihydropteroate + Diphosphate  (cytosol)
   Genes: WP_069419426.1 or WP_069421848.1

4. Dihydrofolate synthase (DHFS), EC 6.3.2.17
   ATP + Dihydropteroate + L-Glutamate -> ADP + 7,8-Dihydrofolate + H+ + Phosphate  (cytosol)
   Genes: WP_069417390.1

5. Dihydrofolate reductase (DHFR), EC 1.5.1.3
   7,8-Dihydrofolate + H+ + NADPH <-> NADP+ + 5,6,7,8-Tetrahydrofolate  (cytosol)
   Genes: WP_069420352.1

6. 1-deoxy-D-xylulose 5-phosphate synthase (DXPS), EC 2.2.1.7
   Glyceraldehyde 3-phosphate + H+ + Pyruvate -> CO2 + 1-deoxy-D-xylulose 5-phosphate  (cytosol)
   Genes: WP_069419663.1

7. 1-deoxy-D-xylulose reductoisomerase (DXPRIi), EC 1.1.1.267
   1-deoxy-D-xylulose 5-phosphate + H+ + NADPH -> 2-C-methyl-D-erythritol 4-phosphate + NADP+  (cytosol)
   Genes: WP_069418934.1

8. 2-C-methyl-D-erythritol 4-phosphate cytidylyltransferase (MEPCT), EC 2.7.7.60
   2-C-methyl-D-erythritol 4-phosphate + CTP + H+ -> 4-(cytidine 5'-diphospho)-2-C-methyl-D-erythritol + Diphosphate  (cytosol)
   Genes: WP_069419446.1

9. 4-(cytidine 5'-diphospho)-2-C-methyl-D-erythritol kinase (CDPMEK), EC 2.7.1.148
   4-(cytidine 5'-diphospho)-2-C-methyl-D-erythritol + ATP -> 2-phospho-4-(cytidine 5'-diphospho)-2-C-methyl-D-erythritol + ADP + H+  (cytosol)
   Genes: WP_069418634.1

10. 2-C-methyl-D-erythritol 2,4-cyclodiphosphate synthase (MECDPS), EC 4.6.1.12
   2-phospho-4-(cytidine 5'-diphospho)-2-C-methyl-D-erythritol -> 2-C-methyl-D-erythritol 2,4-cyclodiphosphate + CMP  (cytosol)
   Genes: WP_069419447.1

11. 2C-methyl-D-erythritol 2,4 cyclodiphosphate dehydratase (MECDPDH2)
   2-C-methyl-D-erythritol 2,4-cyclodiphosphate + NADH -> 1-hydroxy-2-methyl-2-(E)-butenyl 4-diphosphate + H2O + NAD+  (cytosol)
   Genes: WP_069418964.1

12. 1-hydroxy-2-methyl-2-(E)-butenyl 4-diphosphate reductase (dmpp) (DMPPS), EC 1.17.1.2
   H+ + 1-hydroxy-2-methyl-2-(E)-butenyl 4-diphosphate + NADH -> Dimethylallyl diphosphate + H2O + NAD+  (cytosol)
   Genes: WP_069420931.1 or WP_083148442.1

13. Dimethylallyltranstransferase (DMATT), EC 2.5.1.1
   Dimethylallyl diphosphate + Isopentenyl diphosphate -> Geranyl diphosphate + Diphosphate  (cytosol)
   Genes: WP_079220052.1 or WP_079220187.1

14. Geranyltranstransferase (GRTT), EC 2.5.1.10
   Geranyl diphosphate + Isopentenyl diphosphate -> Farnesyl diphosphate + Diphosphate  (cytosol)
   Genes: WP_069421420.1 or WP_069422345.1 or WP_079220052.1 or WP_079220187.1

15. Octaprenyl pyrophosphate synthase (OCTDPS), EC 2.5.1.90
   Farnesyl diphosphate + 5 Isopentenyl diphosphate -> All-trans-Octaprenyl diphosphate + 5 Diphosphate  (cytosol)

16. 1,4-dihydroxy-2-naphthoate octaprenyltransferase (DHNAOT)
   1,4-Dihydroxy-2-naphthoate + All-trans-Octaprenyl diphosphate -> 2-Demethylmenaquinone 8 + CO2 + H+ + Diphosphate  (cytosol)
   Genes: WP_069421146.1

17. S-adenosylmethione:2-demethylmenaquinone methyltransferase (AMMQT8_2)
   2-Demethylmenaquinone 8 + S-Adenosyl-L-methionine -> S-Adenosyl-L-homocysteine + H+ + Menaquinone 8  (cytosol)
   Genes: WP_069418520.1 or WP_069422501.1

18. 1,4-dihydroxy-2-naphthoate octaprenyltransferase (DHNAOT4), EC 2.5.1.74
   1,4-Dihydroxy-2-naphthoate + H+ + All-trans-Octaprenyl diphosphate -> 2-Demethylmenaquinol 8 + CO2 + Diphosphate  (cytosol)
   Genes: WP_069421526.1

19. S-adenosylmethione:2-demthylmenaquinole methyltransferase (menaquinone 8) (AMMQLT8), EC 2.1.1.163
   2-Demethylmenaquinol 8 + S-Adenosyl-L-methionine -> S-Adenosyl-L-homocysteine + H+ + Menaquinol 8  (cytosol)
   Genes: WP_069417590.1 or WP_069418520.1 or WP_069420461.1 or WP_079219832.1

20. Isopentenyl-diphosphate D-isomerase (IPDDI), EC 5.3.3.2
   Isopentenyl diphosphate <-> Dimethylallyl diphosphate  (cytosol)
   Genes: WP_069421412.1

21. 1-hydroxy-2-methyl-2-(E)-butenyl 4-diphosphate reductase (ipdp) (IPDPS), EC 1.17.1.2
   H+ + 1-hydroxy-2-methyl-2-(E)-butenyl 4-diphosphate + NADH -> H2O + Isopentenyl diphosphate + NAD+  (cytosol)
   Genes: WP_069420931.1 or WP_083148442.1

22. Pyridoxine 5'-phosphate synthase (PDX5PS)
   1-deoxy-D-xylulose 5-phosphate + NAD+ + O-Phospho-4-hydroxy-L-threonine -> CO2 + H+ + 2 H2O + NADH + Pyridoxine 5'-phosphate + Phosphate  (cytosol)

23. Pyridoxine 5'-phosphate oxidase (PDX5POi), EC 1.4.3.5
   O2 + Pyridoxine 5'-phosphate -> Hydrogen peroxide + Pyridoxal 5'-phosphate  (cytosol)
   Genes: WP_069417634.1 or WP_069421377.1

24. D-alanine transaminase (ALATA_D2)
   D-Alanine + Pyridoxal 5'-phosphate -> Pyridoxamine 5'-phosphate + Pyruvate  (cytosol)

25. Hypothetical enyme (HYPOE), EC 3.1.3.74
   H2O + Pyridoxamine 5'-phosphate -> Phosphate + Pyridoxamine  (cytosol)

26. Pyridoxamine 5'-phosphate oxidase (PYAM5PO), EC 1.4.3.5
   H2O + O2 + Pyridoxamine 5'-phosphate -> Hydrogen peroxide + Ammonium + Pyridoxal 5'-phosphate  (cytosol)
   Genes: WP_069417634.1 or WP_069421377.1

27. Pyridoxal 5-phosphate phosphatase (PYDXPP), EC 3.1.3.74
   H2O + Pyridoxal 5'-phosphate -> Phosphate + Pyridoxal  (cytosol)
   Genes: WP_079220163.1

28. Pyridoxal kinase (PYDXK), EC 2.7.1.35
   ATP + Pyridoxal -> ADP + H+ + Pyridoxal 5'-phosphate  (cytosol)

29. Pyridoxine 5-phosphate phosphatase (PDXPP), EC 3.1.3.74
   H2O + Pyridoxine 5'-phosphate -> Phosphate + Pyridoxine  (cytosol)
   Genes: WP_079220163.1

30. Thiazole phosphate synthesis (THZPSN)
   ATP + L-Cysteine + 1-deoxy-D-xylulose 5-phosphate + L-Tyrosine -> 4-Methyl-5-(2-phosphoethyl)-thiazole + L-Alanine + AMP + CO2 + H+ + H2O + Diphosphate + 4-Hydroxy-benzyl alcohol  (cytosol)
   Genes: WP_069421048.1 or WP_069421050.1

31. Thiamine-phosphate diphosphorylase (TMPPP), EC 2.5.1.3
   2-Methyl-4-amino-5-hydroxymethylpyrimidine diphosphate + 4-Methyl-5-(2-phosphoethyl)-thiazole + H+ -> Diphosphate + Thiamin monophosphate  (cytosol)
   Genes: WP_069421047.1

32. Thiamine-phosphate kinase (TMPK), EC 2.7.4.16
   ATP + Thiamin monophosphate -> ADP + Thiamine diphosphate  (cytosol)
   Genes: WP_069421929.1

33. 2-oxoglutarate decarboxylase (OXGDC2), EC 4.1.1.71
   2-Oxoglutarate + H+ + Thiamine diphosphate -> CO2 + Succinate semialdehyde-thiamin diphosphate anion  (cytosol)
   Genes: WP_069421152.1

34. 2-succinyl-6-hydroxy-2,4-cyclohexadiene 1-carboxylate synthase (SHCHCS2)
   Isochorismate + Succinate semialdehyde-thiamin diphosphate anion -> 2-Succinyl-6-hydroxy-2,4-cyclohexadiene-1-carboxylate + Pyruvate + Thiamine diphosphate  (cytosol)
   Genes: WP_069421152.1

35. O-succinylbenzoate-CoA synthase (SUCBZS), EC 4.2.1.113
   2-Succinyl-6-hydroxy-2,4-cyclohexadiene-1-carboxylate -> H2O + O-Succinylbenzoate  (cytosol)
   Genes: WP_079220214.1

36. O-succinylbenzoate-CoA ligase (SUCBZL), EC 6.2.1.26
   ATP + CoA + O-Succinylbenzoate -> AMP + Diphosphate + O-Succinylbenzoyl-CoA  (cytosol)
   Genes: WP_069417670.1 or WP_079220231.1

37. Naphthoate synthase (NPHS), EC 4.1.3.36
   O-Succinylbenzoyl-CoA -> CoA + 1,4-Dihydroxy-2-naphthoate  (cytosol)
   Genes: WP_069417794.1 or WP_069418449.1 or WP_069420824.1 or WP_069421137.1

38. Thiamin pyrophosphatase (TDP), EC 3.6.1.15
   H2O + Thiamine diphosphate -> H+ + Phosphate + Thiamin monophosphate  (cytosol)
   Genes: WP_069421175.1

39. Gamma-glutamylcysteine synthetase (GLUCYS), EC 6.3.2.2
   ATP + L-Cysteine + L-Glutamate -> ADP + Gamma-L-Glutamyl-L-cysteine + H+ + Phosphate  (cytosol)
   Genes: WP_069417955.1

40. Glutathione synthetase (GTHS), EC 6.3.2.3
   ATP + Gamma-L-Glutamyl-L-cysteine + Glycine -> ADP + Reduced glutathione + H+ + Phosphate  (cytosol)

41. Formaldehyde glutathione ligase (spontaneous) (FALGTHLs), EC 4.4.1.22
   Formaldehyde + Reduced glutathione <-> Hydroxymethylglutathione  (cytosol)
   Genes: none (spontaneous)

42. Formaldehyde dehydrogenase (FALDH2), EC 1.1.1, 1.1.1.284
   Hydroxymethylglutathione + NAD+ <-> S-Formylglutathione + H+ + NADH  (cytosol)
   Genes: WP_069419745.1 or WP_069420263.1 or WP_069420510.1

43. S-Formylglutathione hydralase (SFGTHi), EC 3.1.2.12
   S-Formylglutathione + H2O -> Formate + Reduced glutathione + H+  (cytosol)
   Genes: WP_069419770.1

44. Glutathione oxidoreductase (GTHOr), EC 1.8.1.7
   Oxidized glutathione + H+ + NADPH <-> 2 Reduced glutathione + NADP+  (cytosol)
   Genes: WP_069417211.1

45. Glutamyl-tRNA synthetase (GLUTRS), EC 6.1.1.24
   ATP + L-Glutamate + TRNA (Glu) -> AMP + L-Glutamyl-tRNA(Glu) + Diphosphate  (cytosol)

46. Glutamyl-tRNA reductase (GLUTRR), EC 1.2.1.70
   L-Glutamyl-tRNA(Glu) + H+ + NADPH -> L-Glutamate 1-semialdehyde + NADP+ + TRNA (Glu)  (cytosol)
   Genes: WP_069421891.1

47. Glutamate-1-semialdehyde aminotransferase (G1SAT), EC 5.4.3.8
   L-Glutamate 1-semialdehyde <-> 5-Amino-4-oxopentanoate  (cytosol)
   Genes: WP_069421902.1

48. Porphobilinogen synthase (PPBNGS), EC 4.2.1.24
   2 5-Amino-4-oxopentanoate -> H+ + 2 H2O + Porphobilinogen  (cytosol)
   Genes: WP_079219847.1

49. Hydroxymethylbilane synthase (HMBS), EC 4.3.1.8
   H2O + 4 Porphobilinogen -> Hydroxymethylbilane + 4 Ammonium  (cytosol)
   Genes: WP_069421905.1

50. Uroporphyrinogen-III synthase (UPP3S), EC 4.2.1.75
   Hydroxymethylbilane -> H2O + Uroporphyrinogen III  (cytosol)
   Genes: WP_069421892.1

51. Uroporphyrinogen methyltransferase (UPP3MT), EC 2.1.1.107
   2 S-Adenosyl-L-methionine + Uroporphyrinogen III -> 2 S-Adenosyl-L-homocysteine + Dihydrosirohydrochlorin + H+  (cytosol)
   Genes: WP_069417218.1

52. Sirohydrochlorin dehydrogenase (NAD) (SHCHD2), EC 1.3.1.76
   Dihydrosirohydrochlorin + NAD+ -> H+ + NADH + Sirohydrochlorin  (cytosol)
   Genes: WP_069417218.1

53. Sirohydrochlorin ferrochelatase (SHCHF), EC 4.99.1.4
   Fe2+ + Sirohydrochlorin -> 3 H+ + Siroheme  (cytosol)
   Genes: WP_069417218.1

54. SHCHD3
   Dihydrosirohydrochlorin + NAD+ -> H+ + NADH + Sirohydrochlorin 2  (cytosol)
   Genes: WP_069417218.1

55. Uroporphyrinogen decarboxylase (uroporphyrinogen III) (UPPDC1), EC 4.1.1.37
   4 H+ + Uroporphyrinogen III -> 4 CO2 + Coproporphyrinogen III  (cytosol)
   Genes: WP_069419659.1

56. Coproporphyrinogen oxidase (O2 required) (CPPPGO), EC 1.3.3.3
   Coproporphyrinogen III + 2 H+ + O2 -> 2 CO2 + 2 H2O + Protoporphyrinogen IX  (cytosol)
   Genes: WP_069420542.1

57. Protoporphyrinogen oxidase (aerobic) (PPPGO), EC 1.3.3.4
   1.5 O2 + Protoporphyrinogen IX -> 3 H2O + Protoporphyrin  (cytosol)
   Genes: WP_069418805.1 or WP_069419658.1

58. Ferrochelatase (FCLT), EC 4.99.1.1
   Fe2+ + Protoporphyrin -> 2 H+ + Protoheme  (cytosol)
   Genes: WP_069421721.1

59. O-Phospho-4-hydroxy-L-threonine:2-oxoglutarate aminotransferase (OHPBAT), EC 2.6.1.52
   L-Glutamate + 2-Oxo-3-hydroxy-4-phosphobutanoate <-> 2-Oxoglutarate + O-Phospho-4-hydroxy-L-threonine  (cytosol)
   Genes: WP_069421382.1

60. 4-Hydroxy-L-threonine synthase (4HTHRS), EC 4.2.3.1
   H2O + O-Phospho-4-hydroxy-L-threonine -> 4-Hydroxy-L-threonine + Phosphate  (cytosol)
   Genes: WP_069418809.1

61. 4-Hydroxy-L-threonine kinase (4HTHRK), EC 2.7.1
   4-Hydroxy-L-threonine + ATP -> ADP + H+ + O-Phospho-4-hydroxy-L-threonine  (cytosol)

62. Aspartate 1-decarboxylase (ASP1DC), EC 4.1.1.15
   L-Aspartate + H+ -> Beta-Alanine + CO2  (cytosol)
   Genes: WP_069417764.1 or WP_069419433.1

63. Pantothenate synthase (PANTS), EC 6.3.2.1
   Beta-Alanine + ATP + (R)-Pantoate -> AMP + H+ + (R)-Pantothenate + Diphosphate  (cytosol)
   Genes: WP_069419432.1

64. Pantothenate kinase (PNTK), EC 2.7.1.33
   ATP + (R)-Pantothenate -> D-4'-Phosphopantothenate + ADP + H+  (cytosol)
   Genes: WP_069419434.1 or WP_069422453.1

65. Phosphopantothenate-cysteine ligase (PPNCL2), EC 6.3.2.5
   D-4'-Phosphopantothenate + CTP + L-Cysteine -> N-((R)-4-Phosphopantothenoyl)-L-cysteine + CMP + H+ + Diphosphate  (cytosol)
   Genes: WP_069418528.1

66. Phosphopantothenoylcysteine decarboxylase (PPCDC), EC 4.1.1.36
   N-((R)-4-Phosphopantothenoyl)-L-cysteine + H+ -> CO2 + Pantetheine 4'-phosphate  (cytosol)
   Genes: WP_069418528.1

67. Pantetheine-phosphate adenylyltransferase (PTPATi), EC 2.7.7.3
   ATP + H+ + Pantetheine 4'-phosphate -> Dephospho-CoA + Diphosphate  (cytosol)
   Genes: WP_069421915.1

68. Dephospho-CoA kinase (DPCOAK), EC 2.7.1.24
   ATP + Dephospho-CoA -> ADP + CoA + H+  (cytosol)
   Genes: WP_069417121.1

69. L-aspartate oxidase (ASPO5), EC 1.5.99
   L-Aspartate + Fumarate -> H+ + Iminoaspartate + Succinate  (cytosol)
   Genes: WP_069417085.1

70. Quinolinate synthase (QULNS), EC 2.5.1.72
   Dihydroxyacetone phosphate + Iminoaspartate -> 2 H2O + Phosphate + Quinolinate  (cytosol)
   Genes: WP_069417084.1

71. Nicotinate-nucleotide diphosphorylase (carboxylating) (NNDPR), EC 2.4.2.19
   2 H+ + 5-Phospho-alpha-D-ribose 1-diphosphate + Quinolinate -> CO2 + Nicotinate D-ribonucleotide + Diphosphate  (cytosol)
   Genes: WP_069417086.1

72. L-aspartate oxidase (ASPO6), EC 1.4.3.16
   L-Aspartate + O2 -> H+ + Hydrogen peroxide + Iminoaspartate  (cytosol)
   Genes: WP_069419718.1

73. Biotin synthase (ala-L producing) (BTS2)
   L-Cysteine + Dethiobiotin -> L-Alanine + Biotin + 2 H+  (cytosol)
   Genes: WP_069417230.1

74. Biotin synthase (BTS3r), EC 2.8.1.6
   Dethiobiotin + 2 Sulfur <-> Biotin + Hydrogen sulfide  (cytosol)
   Genes: WP_069417230.1

75. Cobinamide adenyltransferase (CBIAT), EC 2.5.1.17
   ATP + Cobinamide + H+ <-> Adenosyl cobinamide + Inorganic triphosphate  (cytosol)
   Genes: WP_069417216.1

76. Cob(I)alamin adenosyltransferase (CBLAT), EC 2.5.1.17
   ATP + Cob(I)alamin + H+ <-> Adenosylcobalamin + Inorganic triphosphate  (cytosol)
   Genes: WP_069417216.1

77. Cobinamide adenyltransferase (CBIAT_DELETE)
   ATP + Cobinamide + H2O -> Adenosyl cobinamide + Phosphate + Diphosphate  (cytosol)

78. Cob(I)alamin adenosyltransferase (CBLAT_DELETE), EC 2.5.1.17
   ATP + Cob(I)alamin + H2O -> Adenosylcobalamin + Phosphate + Diphosphate  (cytosol)

79. Cyclic pyranopterin monophosphate synthase (CPMPS), EC 4.1.99.18
   GTP + H2O -> Cyclic pyranopterin monophosphate + Diphosphate  (cytosol)
   Genes: (WP_069420806.1 and WP_069421356.1) or (WP_069421356.1 and WP_069421360.1)

80. Molybdopterin synthase (MPTS)
   Cyclic pyranopterin monophosphate + Cu2+ + 2 MoaD Protein with thiocarboxylate -> 5 H+ + 2 MoaD Protein with carboxylate + Molybdopterin  (cytosol)

81. Molybdopterin synthase sulfurylase (MPTSS)
   ATP + H+ + MoaD Protein with carboxylate -> MoaD Protein with bound AMP + Diphosphate  (cytosol)
   Genes: WP_079219628.1

82. MoaD sulfuration (nadh, assumed) (MOADSUx)
   IscS with bound sulfur + MoaD Protein with bound AMP + NADH -> AMP + IscS sulfur acceptor protein + MoaD Protein with thiocarboxylate + NAD+  (cytosol)

83. ISC Cysteine desulfuration (ICYSDS)
   L-Cysteine + IscS sulfur acceptor protein -> L-Alanine + IscS with bound sulfur  (cytosol)
   Genes: WP_069420680.1 or WP_069421798.1

84. Molybdopterin adenylyltransferase (MPTAT), EC 2.7.7.75
   ATP + H+ + Molybdopterin -> Adenylated molybdopterin + Diphosphate  (cytosol)
   Genes: WP_069421357.1

85. Bis-molybdenum cofactor synthase (BMOCOS)
   Molybdenum cofactor + Adenylated molybdopterin -> AMP + Bis-molybdenum cofactor + Cu2+  (cytosol)
   Genes: WP_069418669.1 or WP_069421975.1

86. Bis-molybdopterin guanine dinucleotide synthase (single GDP) (BMOGDS1)
   Bis-molybdenum cofactor + GTP + H+ -> Bis-molybdopterin mono-guanine dinucleotide + Diphosphate  (cytosol)
   Genes: WP_069417377.1

87. Bis-molybdopterin guanine dinucleotide synthase (BMOGDS2)
   Bis-molybdopterin mono-guanine dinucleotide + GTP + H+ -> Bis-molybdopterin guanine dinucleotide + Diphosphate  (cytosol)
   Genes: WP_069417377.1

88. Molybdenum cofactor synthase (MOCOS)
   2 H+ + Molybdate + Adenylated molybdopterin -> AMP + Cu2+ + H2O + Molybdenum cofactor  (cytosol)
   Genes: WP_069418669.1 or WP_069421975.1

89. 3,4-Dihydroxy-2-butanone-4-phosphate synthase (DB4PS), EC 4.1.99.12
   D-Ribulose 5-phosphate -> 3,4-dihydroxy-2-butanone 4-phosphate + Formate + H+  (cytosol)

90. Riboflavin synthase (RBFSa), EC 2.5.1.78
   4-(1-D-Ribitylamino)-5-aminouracil + 3,4-dihydroxy-2-butanone 4-phosphate -> 6,7-Dimethyl-8-(1-D-ribityl)lumazine + 2 H2O + Phosphate  (cytosol)
   Genes: WP_069418511.1 and WP_069418514.1

91. Riboflavin synthase (RBFSb), EC 2.5.1.9
   2 6,7-Dimethyl-8-(1-D-ribityl)lumazine -> 4-(1-D-Ribitylamino)-5-aminouracil + Riboflavin  (cytosol)
   Genes: WP_069418511.1 and WP_069418514.1

92. Riboflavin kinase (RBFK), EC 2.7.1.26
   ATP + Riboflavin -> ADP + FMN + H+  (cytosol)
   Genes: WP_069420380.1

93. FMN adenylyltransferase (FMNAT), EC 2.7.7.2
   ATP + FMN + H+ -> FAD + Diphosphate  (cytosol)
   Genes: WP_069420380.1

94. FMN reductase (FMNRx), EC 1.5.1.42
   FMN + H+ + NADH -> Reduced FMN + NAD+  (cytosol)
   Genes: WP_069419746.1

95. Erythrose 4-phosphate dehydrogenase (E4PD), EC 1.2.1.72
   D-Erythrose 4-phosphate + H2O + NAD+ <-> 4-Phospho-D-erythronate + 2 H+ + NADH  (cytosol)

96. Erythronate 4-phosphate (4per) dehydrogenase (PERD), EC 1.1.1.290
   4-Phospho-D-erythronate + NAD+ <-> H+ + NADH + 2-Oxo-3-hydroxy-4-phosphobutanoate  (cytosol)
   Genes: WP_069418035.1

97. FAD reductase (FADRx), EC 1.5.1.45
   FAD + H+ + NADH -> FADH2 + NAD+  (cytosol)
   Genes: WP_069419466.1

98. GDP diphosphokinase (GDPDPK), EC 2.7.6.5
   ATP + GDP -> AMP + H+ + Guanosine 3',5'-bis(diphosphate)  (cytosol)

99. Guanosine-3',5'-bis(diphosphate) 3'-diphosphatase (PPGPPDP), EC 3.1.7.2
   H2O + Guanosine 3',5'-bis(diphosphate) -> GDP + Diphosphate  (cytosol)
   Genes: WP_069418621.1

100. GTP cyclohydrolase I (GTPCI), EC 3.5.4.16
   GTP + H2O -> 2-Amino-4-hydroxy-6-(erythro-1,2,3-trihydroxypropyl)dihydropteridine triphosphate + Formate + H+  (cytosol)
   Genes: WP_069419425.1 or WP_069420096.1

101. Dihydroneopterin triphosphate pyrophosphatase (DNTPPA), EC 3.6.1.67
   2-Amino-4-hydroxy-6-(erythro-1,2,3-trihydroxypropyl)dihydropteridine triphosphate + H2O -> Dihydroneopterin monophosphate + H+ + Diphosphate  (cytosol)
   Genes: WP_069420669.1 or WP_069421175.1 or WP_069422027.1

102. Dihydroneopterin monophosphate dephosphorylase (DNMPPA), EC 3.6.1.-
   Dihydroneopterin monophosphate + H2O -> Dihydroneopterin + Phosphate  (cytosol)
   Genes: WP_069420669.1 or WP_079220254.1

103. Dihydroneopterin aldolase reversible (DHNPA2r), EC 4.1.2.25
   Dihydroneopterin <-> 6-hydroxymethyl dihydropterin + Glycolaldehyde  (cytosol)
   Genes: WP_069419427.1

104. 6-hydroxymethyl-dihydropterin pyrophosphokinase (HPPK2), EC 2.7.6.3
   6-hydroxymethyl dihydropterin + ATP -> 6-hydroxymethyl-dihydropterin pyrophosphate + AMP + H+  (cytosol)

105. GTP cyclohydrolase II (25drapp) (GTPCII2), EC 3.5.4.25
   GTP + 3 H2O -> 2,5-Diamino-6-(ribosylamino)-4-(3H)-pyrimidinone 5'-phosphate + Formate + 2 H+ + Diphosphate  (cytosol)

106. Diaminohydroxyphosphoribosylaminopryrimidine deaminase (25drapp) (DHPPDA2), EC 3.5.4.26
   2,5-Diamino-6-(ribosylamino)-4-(3H)-pyrimidinone 5'-phosphate + H+ + H2O -> 5-Amino-6-(5'-phosphoribosylamino)uracil + Ammonium  (cytosol)
   Genes: WP_069418516.1

107. 5-amino-6-(5-phosphoribosylamino)uracil reductase (APRAUR), EC 1.1.1.193
   5-Amino-6-(5'-phosphoribosylamino)uracil + H+ + NADPH -> 5-Amino-6-(5'-phosphoribitylamino)uracil + NADP+  (cytosol)
   Genes: WP_069419652.1

108. Pyrimidine phosphatase (PMDPHT), EC 3.1.3.-
   5-Amino-6-(5'-phosphoribitylamino)uracil + H2O -> 4-(1-D-Ribitylamino)-5-aminouracil + Phosphate  (cytosol)

109. GTP diphosphokinase (GTPDPK), EC 2.7.6.5
   ATP + GTP -> AMP + Guanosine 3'-diphosphate 5'-triphosphate + H+  (cytosol)
   Genes: WP_069422187.1

110. Guanosine 3'-diphosphate 5'-triphosphate 3'-diphosphatase (GDPTPDP), EC 3.1.7.2
   Guanosine 3'-diphosphate 5'-triphosphate + H2O -> GTP + Diphosphate  (cytosol)
   Genes: WP_069418621.1

111. Hydroxymethylpyrimidine kinase (ATP) (HMPK1), EC 2.7.1.49
   4-Amino-5-hydroxymethyl-2-methylpyrimidine + ATP -> 4-Amino-2-methyl-5-phosphomethylpyrimidine + ADP + H+  (cytosol)
   Genes: WP_069421994.1

112. Phosphomethylpyrimidine kinase (PMPK), EC 2.7.4.7
   4-Amino-2-methyl-5-phosphomethylpyrimidine + ATP -> 2-Methyl-4-amino-5-hydroxymethylpyrimidine diphosphate + ADP  (cytosol)
   Genes: WP_069421994.1

113. 2-Methyl-4-amino-5-hydroxymethylpyrimidine diphosphatase (2MAHMP)
   2-Methyl-4-amino-5-hydroxymethylpyrimidine diphosphate + H2O -> 4-Amino-2-methyl-5-phosphomethylpyrimidine + H+ + Phosphate  (cytosol)
   Genes: WP_069421175.1

114. Isochorismate synthase (ICHORS), EC 5.4.4.2
   Chorismate <-> Isochorismate  (cytosol)
   Genes: WP_069419030.1

115. Isochorismatase (ICHORT), EC 3.3.2.1
   H2O + Isochorismate -> 2,3-Dihydro-2,3-dihydroxybenzoate + Pyruvate  (cytosol)
   Genes: WP_069417504.1

116. 2,3-dihydro-2,3-dihydroxybenzoate dehydrogenase (DHBD), EC 1.3.1.28
   2,3-Dihydro-2,3-dihydroxybenzoate + NAD+ <-> 2,3-Dihydroxybenzoate + H+ + NADH  (cytosol)
   Genes: WP_069420253.1 or WP_069420691.1

117. 2,3-dihydroxybenzoate adenylate synthase (DHBS), EC 2.7.7.58
   2,3-Dihydroxybenzoate + ATP + H+ -> (2,3-Dihydroxybenzoyl)adenylate + Diphosphate  (cytosol)

118. Enterochelin synthase (ENTCS)
   3 (2,3-Dihydroxybenzoyl)adenylate + 3 L-seryl-AMP -> 6 AMP + Enterochelin + 9 H+  (cytosol)
   Genes: WP_069419076.1

119. 3-methyl-2-oxobutanoate hydroxymethyltransferase (MOHMT), EC 2.1.2.11
   3-Methyl-2-oxobutanoate + H2O + 5,10-Methylenetetrahydrofolate -> 2-Dehydropantoate + 5,6,7,8-Tetrahydrofolate  (cytosol)
   Genes: WP_069420021.1

120. 2-dehydropantoate 2-reductase (DPR), EC 1.1.1.169
   2-Dehydropantoate + H+ + NADPH -> NADP+ + (R)-Pantoate  (cytosol)
   Genes: WP_069421898.1 or WP_079219583.1

121. NAD diphosphatase (NADDP), EC 3.6.1.9
   H2O + NAD+ -> AMP + 2 H+ + NMN  (cytosol)
   Genes: WP_069419079.1 or WP_069421778.1

122. NMN nucleosidase (NMNN), EC 3.2.2.14
   H2O + NMN -> H+ + Nicotinamide + Alpha-D-Ribose 5-phosphate  (cytosol)

123. Nicotinamidase (NNAM), EC 3.5.1.19
   H2O + Nicotinamide -> Nicotinate + Ammonium  (cytosol)
   Genes: WP_069417993.1 or WP_069420239.1 or WP_069422226.1

124. Nicotinic acid mononucleotide pyrophosphorylase (NAMNPP), EC 6.3.4.21
   ATP + H2O + Nicotinate + 5-Phospho-alpha-D-ribose 1-diphosphate -> ADP + Nicotinate D-ribonucleotide + Phosphate + Diphosphate  (cytosol)
   Genes: WP_079220155.1

125. NAD kinase (NADK), EC 2.7.1.23
   ATP + NAD+ -> ADP + H+ + NADP+  (cytosol)
   Genes: WP_069417181.1 or WP_069420719.1

126. Ribosylnicotinamide kinase (RNMK), EC 2.7.1.22
   ATP + N Ribosylnicotinamide C11H15N2O5 -> ADP + H+ + NMN  (cytosol)
   Genes: WP_069419229.1

127. (L-seryl)adenylate synthase (SERASr)
   ATP + H+ + L-Serine <-> Diphosphate + L-seryl-AMP  (cytosol)
   Genes: WP_079219590.1